CDP-diacylglycerol biosynthesis in Schistosoma curassoni

Class: Phospholipid metabolism. Proteins placed by automatic annotation (unreviewed entries).

Sub-pathway: CDP-diacylglycerol from sn-glycerol 3-phosphate
Step 3 of 3: phosphatidate cytidylyltransferase (EC 2.7.7.41). Genes: SCUD_LOCUS9851 (A0A183K4D1)
  a 1,2-diacyl-sn-glycero-3-phosphate + CTP + H(+) = a CDP-1,2-diacyl-sn-glycerol + diphosphate [RHEA:16229]

Not placed at a step:
Other members. Genes: SCUD_LOCUS12729 (A0A183KCI9)
